Gut microbiome atlas model msp_1826: Glutathione metabolism
Organism: unclassified Barnesiellaceae (metagenomic species pangenome msp_1826)
6 reactions.
The model file names no subsystems; reactions are grouped by the subsystem or pathway that their identifiers have in BiGG, VMH, KEGG or MetaCyc, so a group may be only a fragment of its pathway.

1. Glutathione:hydrogen-peroxide oxidoreductase, EC 1.11.1.9
   H2O2 + 2 GSH => 2 H2O + Oxidized glutathione  (cytosol)

2. glutathione hydralase (periplasmic), EC 2.3.2.2, 3.4.11.4
   H2O + GSH <=> L-Glutamate + Cys-Gly  (cytosol)

3. membrane alanyl aminopeptidase, EC 3.4.11.2, 3.4.11.1, 3.4.11.23, 3.4.13.3
   H2O + Cys-Gly <=> Glycine + L-Cysteine  (cytosol)

4. Acetyl-CoA:S-substituted L-cysteine N-acetyltransferase, EC 2.3.1.80
   Acetyl-CoA + R-S-Alanine => CoA + Mercapturic acid  (cytosol)

5. 2'-deoxyribonucleoside-diphosphate:tryparedoxin-disulfide, EC 1.17.4.1
   H2O + 2'-Deoxyribonucleoside diphosphate + Tryparedoxin disulfide => 2 H+ + Ribonucleoside diphosphate + Tryparedoxin  (cytosol)

6. 2'-deoxyribonucleoside-diphosphate:trypanothione-disulfide, EC 1.17.4.1
   TSH + Ribonucleoside diphosphate => H2O + TSST + 2'-Deoxyribonucleoside diphosphate  (cytosol)